EMBL GEMs Thermus oshimai JL 2: Transport, Outer Membrane
Organism: Thermus oshimai JL 2
12 reactions.
The model file names no subsystems; reactions are grouped by the subsystem or pathway that their identifiers have in BiGG, VMH, KEGG or MetaCyc, so a group may be only a fragment of its pathway.

reaction | equation | compartment | EC | gene rule | PMID
3,4DHBZt2 | 3,4-Dihydroxybenzoate [extracellular space] <-> 3,4-Dihydroxybenzoate [periplasm] | several | - | - | -
3-methylbutanoic acid transport via diffusion (extracellular to periplasm) | 3-Methylbutanoic acid [extracellular space] <-> 3-Methylbutanoic acid [periplasm] | several | - | - | -
3OXOADPt LPAREN ex RPAREN | 3-Oxoadipate [extracellular space] <-> 3-Oxoadipate [periplasm] | several | - | - | -
Fe-enterobactin transport via ton system (extracellular) | Fe-enterobactin [extracellular space] + H+ [periplasm] -> H+ [cytosol] + Fe-enterobactin [periplasm] | several | - | - | -
Bicarbonate transport via diffusion (extracellular to periplasm) | Bicarbonate [extracellular space] <-> Bicarbonate [periplasm] | several | - | - | -
Hexadecanoate transport via facilitated irreversible diffusion (extracellular to periplasm) | Hexadecanoate (n-C16:0) [extracellular space] -> Hexadecanoate (n-C16:0) [periplasm] | several | - | - | -
Hexadecenoate transport via facilitated irreversible diffusion (extracellular to periplasm) | Hexadecenoate (n-C16:1) [extracellular space] -> Hexadecenoate (n-C16:1) [periplasm] | several | - | - | -
4-hydroxyphenylacetate transport via diffusion (extracellular to periplasm) | 4-Hydroxyphenylacetate [extracellular space] <-> 4-Hydroxyphenylacetate [periplasm] | several | - | - | -
P Xylt1 | P-methyltoluene [extracellular space] <-> P-methyltoluene [periplasm] | several | - | - | -
Tetradecanoate transport via facilitated irreversible diffusion (extracellular to periplasm) | Tetradecanoate (n-C14:0) [extracellular space] -> Tetradecanoate (n-C14:0) [periplasm] | several | - | - | -
Vanillin transport via diffusion  extracellular to periplasm | Vanillin [extracellular space] <-> Vanillin [periplasm] | several | - | - | -
Vanillate transport via diffusion  extracellular to periplasm | Vanillate [extracellular space] <-> Vanillate [periplasm] | several | - | - | -